Gut microbiome atlas model msp_1145: Glycerophospholipid metabolism
Organism: unclassified Lachnospiraceae (metagenomic species pangenome msp_1145)
10 reactions.
The model file names no subsystems; reactions are grouped by the subsystem or pathway that their identifiers have in BiGG, VMH, KEGG or MetaCyc, so a group may be only a fragment of its pathway.

reaction | equation | compartment | EC | gene rule | PMID
sn-Glycero-3-phosphocholine glycerophosphohydrolase | H2O + Glycerophosphocholine => Glycerol-3-phosphate + Choline | cytosol | 3.1.4.2, 3.1.4.46 | - | -
sn-Glycerol-3-phosphate:(acceptor) 2-oxidoreductase | FAD + Glycerol-3-phosphate <=> Glycerone-phosphate + FADH2 | cytosol | 1.1.99.5 | - | -
sn-Glycerol-3-phosphate:NAD+ 2-oxidoreductase | NADH + H+ + Glycerone-phosphate => NAD + Glycerol-3-phosphate | cytosol | 1.1.1.8, 1.1.1.94, 1.1.1.261 | - | -
CDPdiacylglycerol:sn-glycerol-3-phosphate 3-phosphatidyltransferase | Glycerol-3-phosphate + CDP-diacylglycerol => CMP + Phosphatidylglycerophosphate | cytosol | 2.7.8.5 | - | -
sn-Glycerol-3-phosphate:NADP+ 2-oxidoreductase | NADPH + H+ + Glycerone-phosphate => NADP + Glycerol-3-phosphate | cytosol | 1.1.1.261, 1.1.1.94 | - | -
sn-Glycero-3-phosphoethanolamine glycerophosphohydrolase | H2O + Glycerophosphoethanolamine => Glycerol-3-phosphate + Aminoethanol | cytosol | 3.1.4.2, 3.1.4.46 | - | -
cardiolipin synthase | 2 Phosphatidylglycerol <=> Glycerol + Cardiolipin | cytosol | 2.7.8.- | - | -
S-Adenosyl-L-methionine:ethanolamine-phosphate N-methyltransferase | S-Adenosyl-L-methionine + Phosphoethanolamine => S-Adenosyl-homocysteine + H+ + N-Methylethanolamine phosphate | cytosol | 2.1.1.103 | - | -
S-Adenosyl-L-methionine:phosphodimethylethanolamine | S-Adenosyl-homocysteine + H+ + Phosphocholine => S-Adenosyl-L-methionine + Phosphodimethylethanolamine | cytosol | 2.1.1.103 | - | -
S-Adenosyl-L-methionine:methylethanolamine phosphate | S-Adenosyl-L-methionine + N-Methylethanolamine phosphate => S-Adenosyl-homocysteine + H+ + Phosphodimethylethanolamine | cytosol | 2.1.1.103 | - | -